EMBL GEMs Lysinibacillus macroides DSM 54: Methionine Metabolism
Organism: Lysinibacillus macroides DSM 54
22 reactions and 16 genes.
The model file names no subsystems; reactions are grouped by the subsystem or pathway that their identifiers have in BiGG, VMH, KEGG or MetaCyc, so a group may be only a fragment of its pathway.

- Acetyl-CoA + L-Homoserine ⇌ CoA + O Acetyl L homoserine in the cytosol. Homoserine O trans acetylase (EC 2.3.1.31), encoded by WP_053993296.1 or WP_053995703.1.
- Hydrogen sulfide + O Acetyl L homoserine → Acetate + H+ + L-Homocysteine in the cytosol. O acetylhomoserine  thiol  lyase (EC 2.5.1.49), encoded by WP_053993296.1.
- L-Homocysteine + L-Serine → L-Cystathionine + H2O in the cytosol. Cystathionine beta synthase (EC 4.2.1.22), encoded by WP_053996625.1.
- L-Cystathionine + H2O → L-Homocysteine + Ammonium + Pyruvate in the cytosol. Cystathionine b-lyase (EC 4.4.1.8), encoded by WP_053994972.1 or WP_083448645.1.
- S-Adenosyl-L-methionine + L-Homocysteine → S-Adenosyl-L-homocysteine + H+ + L-Methionine in the cytosol. Homocysteine S-methyltransferase (EC 2.1.1.10), encoded by WP_053995328.1.
- S-Adenosyl-L-homocysteine + H2O → Adenine + S-Ribosyl-L-homocysteine in the cytosol. S-adenosylhomocysteine nucleosidase (EC 3.2.2.9), encoded by WP_053996237.1.
- S-Ribosyl-L-homocysteine → 4,5-dihydroxy-2,3-pentanedione + L-Homocysteine in the cytosol. S-ribosylhomocysteine cleavage enzyme (EC 4.4.1.21), encoded by WP_053994105.1.
- 4,5-dihydroxy-2,3-pentanedione → H2O + 4-hydroxy-5-methyl-3(2H)-furanone in the cytosol. 4,5-dihydroxy-2,3-pentanedione cyclization (spontaneous), spontaneous (no gene).
- 5-Methyltetrahydrofolate + L-Homocysteine → H+ + L-Methionine + 5,6,7,8-Tetrahydrofolate in the cytosol. Methionine synthase (EC 2.1.1.13), encoded by WP_053995329.1 or WP_083448583.1.
- ATP + H2O + L-Methionine → S-Adenosyl-L-methionine + Phosphate + Diphosphate in the cytosol. Methionine adenosyltransferase (EC 2.5.1.6), encoded by WP_053995415.1 or WP_053996657.1.
- S-Adenosyl-L-methionine + Cytosine ⇌ S-Adenosyl-L-homocysteine + H+ + 5-Methylcytosine in the cytosol. Cytosine 5 methyltransferase (EC 2.1.1.37), encoded by WP_053996552.1.
- H2O + L-Methionine → 2-Oxobutanoate + Ammonium + Methanethiol in the cytosol. Methionine g lyase (EC 4.4.1.11), encoded by WP_053994028.1.
- Hydrogen peroxide + L-Methionine → H2O + L-Methionine Sulfoxide in the cytosol. Methionine oxidation (spontaneous), spontaneous (no gene).
- L-Methionine Sulfoxide + Reduced thioredoxin → H2O + L-Methionine + Oxidized thioredoxin in the cytosol. L-methionine-S-oxide reductase (EC 1.8.4.14), encoded by WP_053994393.1.
- Hydrogen peroxide + L-Methionine → H2O + L-methionine-R-sulfoxide in the cytosol. Methionine oxidation 2 (spontaneous), spontaneous (no gene).
- L-methionine-R-sulfoxide + Reduced thioredoxin → H2O + L-Methionine + Oxidized thioredoxin in the cytosol. L-methionine-R-sulfoxide reductase (EC 1.8.4.14), encoded by WP_053994393.1.
- 5-Methyltetrahydrofolate + L-Homocysteine → L-Methionine + 5,6,7,8-Tetrahydrofolate in the cytosol. METS (EC 2.1.1.13), encoded by WP_053995329.1.
- L-Homoserine + Succinyl-CoA → CoA + O-Succinyl-L-homoserine in the cytosol. Homoserine O-succinyltransferase (EC 2.3.1.46), encoded by WP_053995703.1.
- L-Cysteine + O-Succinyl-L-homoserine → L-Cystathionine + H+ + Succinate in the cytosol. O-succinylhomoserine lyase (L-cysteine) (EC 2.5.1.48), encoded by WP_053993296.1.
- Hydrogen sulfide + O-Succinyl-L-homoserine → L-Homocysteine + Succinate in the cytosol. O succinylhomoserine lyase  H2S (EC 2.5.1.-, 2.5.1.48), encoded by WP_053994556.1.
- Hydrogen sulfide + O-Succinyl-L-homoserine → H+ + L-Homocysteine + Succinate in the cytosol. O-succinylhomoserine lyase (H2S) (EC 2.5.1.48), encoded by WP_053993296.1.
- H2O + O-Succinyl-L-homoserine → 2-Oxobutanoate + H+ + Ammonium + Succinate in the cytosol. O succinylhomoserine lyase  elimination   reversible (EC 4.2.99.9), encoded by WP_053994556.1.

Genes: WP_053996237.1, WP_053993296.1, WP_053994972.1, WP_083448645.1, WP_053996625.1, WP_053996552.1, WP_053995328.1, WP_053995703.1, WP_053995415.1, WP_053996657.1, WP_053994028.1, WP_053995329.1, WP_083448583.1, WP_053994393.1, WP_053994105.1, WP_053994556.1